Pathway: RNA degradation - Acropora digitifera (stony coral)
KEGG pathway adf03018
Organism: Acropora digitifera (stony coral) (Eukaryotes > Animals > other Eumetazoa > Cnidarians)
The steps and any description are KEGG's general ones. This genome's genes are matched to them by orthology.
Class: Genetic Information Processing > Folding, sorting and degradation

Interactions and regulation (reference wiring, genes placed by orthology):
- 107349073 [PAN2]/107349482 [PAN2] binds 107344547 [PAN3].
- 107331464 [PABPC] group (107331464 [PABPC], 107331465 [PABPC], 107331510 [PABPC], 107349954 [PABPC]) binds 107332673 [TOB]/107338765 [TOB]/107356228 [TOB].
- 107331464 [PABPC] group activates 107344547 [PAN3] by binding.
- 107331464 [PABPC] group activates 107346095 [CNOT7_8].

Genes:
- 107337033: m7GpppX diphosphatase-like [K12584; EC 3.6.1.59]
- 107337788: exosome complex component CSL4-like [K07573]
- 107352054: exosome complex component RRP4-like [K03679]
- 107352057: exosome complex component RRP4-like [K03679]
- 107338953: putative exosome complex component rrp40 [K03681]
- 107357562: exosome complex component RRP43-like [K12586]
- 107341724: exosome complex component MTR3-like [K12587]
- 107351778: exosome complex component RRP42-like [K12589]
- 107331994: exosome complex component RRP41-like [K11600]
- 107331207: exosome complex component RRP46-like [K12590]
- 107348721: exosome complex component RRP45-like [K03678]
- 107331772: exosome component 10-like [K12591; EC 3.1.13.-]
- 107357294: exosome component 10-like [K12591; EC 3.1.13.-]
- 107353201: nuclear nucleic acid-binding protein C1D-like [K12592]
- 107335890: M-phase phosphoprotein 6-like [K12593]
- 107329411: DIS3-like exonuclease 1 [K18681; EC 3.1.13.-]
- 107346041: DIS3-like exonuclease 1 [K18681; EC 3.1.13.-]
- 107350384: non-canonical poly(A) RNA polymerase PAPD5-like [K03514; EC 2.7.7.19]
- 107353624: superkiller viralicidic activity 2-like 2 [K12598; EC 5.6.2.6]
- 107354814: superkiller viralicidic activity 2-like 2 [K12598; EC 5.6.2.6]
- 107333532: helicase SKI2W-like [K12599; EC 5.6.2.6]
- 107334665: tetratricopeptide repeat protein 37-like [K12600]
- 107357249: tetratricopeptide repeat protein 37-like [K12600]
- 107351235: WD repeat-containing protein 61-like [K12602]
- 107332344: CCR4-NOT transcription complex subunit 6-like [K12603; EC 3.1.13.4]
- 107348165: CCR4-NOT transcription complex subunit 1-like [K12604]
- 107341646: CCR4-NOT transcription complex subunit 2-like [K12605]
- 107342402: CCR4-NOT transcription complex subunit 3-like [K12580]
- 107346095: CCR4-NOT transcription complex subunit 7-like [K12581]
- 107356871: cell differentiation protein RCD1 homolog [K12606]
- 107351516: CCR4-NOT transcription complex subunit 10-like [K12607]
- 107352708: ATP-dependent RNA helicase DHX36-like [K14442; EC 5.6.2.6]
- 107339459: poly(A)-specific ribonuclease PARN-like domain-containing protein 1 [K01148; EC 3.1.13.4]
- 107354616: poly(A)-specific ribonuclease PARN-like [K01148; EC 3.1.13.4]
- 107332673: protein Tob1-like [K14443]
- 107338765: protein BTG2-like [K14443]
- 107356228: protein BTG1-like [K14443]
- 107331464: uncharacterized LOC107331464 [K13126]
- 107331465: polyadenylate-binding protein 1-like [K13126]
- 107331510: polyadenylate-binding protein 4-like [K13126]
- 107349954: polyadenylate-binding protein 1-like [K13126]
- 107349073: PAB-dependent poly(A)-specific ribonuclease subunit PAN2-like [K12571; EC 3.1.13.4]
- 107349482: PAB-dependent poly(A)-specific ribonuclease subunit PAN2-like [K12571; EC 3.1.13.4]
- 107344547: PAB-dependent poly(A)-specific ribonuclease subunit PAN3-like [K12572]
- 107356580: mRNA-decapping enzyme 1B-like [K12611; EC 3.-.-.-]
- 107348272: m7GpppN-mRNA hydrolase-like [K12613; EC 3.6.1.62]
- 107339349: probable ATP-dependent RNA helicase ddx6 [K12614; EC 5.6.2.7]
- 107350379: enhancer of mRNA-decapping protein 4-like [K12616]
- 107353163: protein PAT1 homolog 1-like [K12617]
- 107340448: 5'-3' exoribonuclease 2-like [K12619; EC 3.1.13.-]
- 107343838: U8 snoRNA-decapping enzyme-like [K16855; EC 3.6.1.62, 3.6.1.64]
- 107331915: U6 snRNA-associated Sm-like protein LSm1 [K12620]
- 107332975: U6 snRNA-associated Sm-like protein LSm2 [K12621]
- 107339780: U6 snRNA-associated Sm-like protein LSm3 [K12622]
- 107339781: U6 snRNA-associated Sm-like protein LSm3 [K12622]
- 107332484: U6 snRNA-associated Sm-like protein LSm4 [K12623]
- 107349417: U6 snRNA-associated Sm-like protein LSm5 [K12624]
- 107331355: U6 snRNA-associated Sm-like protein LSm6 [K12625]
- 107347234: U6 snRNA-associated Sm-like protein LSm7 [K12626]
- 107330595: beta-enolase-like [K01689; EC 4.2.1.11]
- 107338477: alpha-enolase-like [K01689; EC 4.2.1.11]
- 107358765: polyribonucleotide nucleotidyltransferase 1, mitochondrial-like [K00962; EC 2.7.7.8]
- 107328293: uncharacterized LOC107328293 [K03654; EC 5.6.2.4]
- 107328464: mediator of RNA polymerase II transcription subunit 34-like [K03654; EC 5.6.2.4]
- 107331892: mediator of RNA polymerase II transcription subunit 34-like [K03654; EC 5.6.2.4]
- 107334791: mediator of RNA polymerase II transcription subunit 34-like [K03654; EC 5.6.2.4]
- 107337718: putative ATP-dependent DNA helicase Q1 [K03654; EC 5.6.2.4]
- 107338818: ATP-dependent DNA helicase RecQ-like [K03654; EC 5.6.2.4]
- 107339320: mediator of RNA polymerase II transcription subunit 34-like [K03654; EC 5.6.2.4]
- 107340488: putative ATP-dependent DNA helicase Q1 [K03654; EC 5.6.2.4]
- 107345321: putative ATP-dependent DNA helicase Q1 [K03654; EC 5.6.2.4]
- 107345999: mediator of RNA polymerase II transcription subunit 34-like [K03654; EC 5.6.2.4]
- 107357682: mediator of RNA polymerase II transcription subunit 34-like [K03654; EC 5.6.2.4]
- 107336899: ATP-dependent 6-phosphofructokinase, muscle type-like [K00850; EC 2.7.1.11]
- 107336004: 60 kDa heat shock protein, mitochondrial-like [K04077; EC 5.6.1.7]
